ethanol degradation II

Organism: Mimulus guttatus
Source: MguttatusCyc enzyme list, placed on PMN pathways by enzyme name (computationally predicted pathway/genome database)

Reaction steps:
1. ethanol + NAD+ <=> acetaldehyde + NADH + H+ (EC 1.1.1.1; ALCOHOL-DEHYDROG-RXN)
   enzyme: alcohol dehydrogenase, encoded by Migut.C00919, Migut.O00280, Migut.K01476, Migut.E00729, Migut.A00231, Migut.N02881, Migut.N03242, Migut.C01043, Migut.N02236, Migut.F01621
2. acetaldehyde + H2O + NAD+ => acetate + NADH + 2 H+ (EC 1.2.1.3; RXN66-3)
   no enzyme is linked to this step in the database
3. coenzyme A + acetate + ATP <=> acetyl-CoA + diphosphate + AMP (EC 6.2.1.1; ACETATE--COA-LIGASE-RXN)
   enzyme: acetyl-CoA synthetase (AMP-forming), encoded by Migut.G00094, Migut.N00569, Migut.N00053, Migut.D01489, Migut.F00005

Genes (15): Migut.C00919, Migut.O00280, Migut.K01476, Migut.E00729, Migut.A00231, Migut.N02881, Migut.N03242, Migut.C01043, Migut.N02236, Migut.F01621, Migut.G00094, Migut.N00569, Migut.N00053, Migut.D01489, Migut.F00005

Identifier: PWY66-21
Pathway class: Ethanol Degradation
Evidence in the reference record: computational

Summary (from the reference record of this pathway):
Trees, unlike herbaceous and lower plants, seem to have constitutively high levels of alcohol dehydrogenase activity in their leaves. Ethanol, the substrate for this enzyme, has been detected in the xylem sap of poplar [PMID 16666209], and ethanol levels in the transpiration stream may rise after fermentation occurs in flooded roots. Trees may use alcohol dehydrogenase-dependent oxidative ethanol degradation to recover the carbon and energy that are invested in ethanol production [PMID 12231807]. There is good evidence for the existence of this pathway in poplar. First of all, when radiolabeled ethanol is applied to exised leaves, labeled acetate is produced [PMID 12231807]. This could be achieved using alcohol dehydrogenase (depicted in this pathway) or catalase as shown in ethanol degradation IV. Alcohol dehydrogenase activity can be detected in poplar leaves, stems, and roots [PMID 16665586, 16666209], indicating that this version of the pathway is likely to exist. In humans, this ethanol degradation pathway begins with conversion of ethanol to acetaldehyde by cytosolic alcohol dehydrogenase. The resulting acetaldehyde passes into the mitochondrial compartment where it is converted to acetate (by mitochondrial aldehyde dehydrogenase).. Plants have both cytosolic and mitochondrial aldehyde dehydrogenases [PMID 16656475] and it is not clear what subcellular movements of intermediate compounds occur in poplar. Experimental support for the last step in this pathway has also been obtained. Labeled TCA cycle intermediates can be identified during ethanol feeding experiments, which is consistent with the labeled acetate being converted to acetyl-CoA and then fed into primary metabolism [PMID 12231807]. Four distinct human ethanol degradation pathways have been described - three oxidative pathways and one nonoxidative pathway (see MetaCyc). The exact set of ethanol degradation mechanisms present in poplar trees have not yet been determined.
